3,4-dihydroxybenzoate biosynthesis in Metarhizium acridum CQMa 102

Class: Aromatic compound metabolism. Proteins placed by automatic annotation (unreviewed entries).

Sub-pathway: 3,4-dihydroxybenzoate from 3-dehydroquinate
Step 1 of 2: 3-dehydroquinate dehydratase (EC 4.2.1.10). Genes: qutE (MAC_04534, E9E3T6)
  3-dehydroquinate = 3-dehydroshikimate + H2O [RHEA:21096]
